A KEGG organism pathway
Organism: Bacteroides salyersiae (Prokaryotes > Bacteria > Bacteroidota > Bacteroides)
Derived from the reference map by orthology, which does not show that the pathway is active here.
Only part of this genome's gene assignments is listed here.

[Genes]
ligA (K6V25_15600): NAD-dependent DNA ligase LigA [K01972; EC 6.5.1.2]
dnaE (K6V25_07670): DNA polymerase III subunit alpha [K02337; EC 2.7.7.7]
dnaN (K6V25_17575): DNA polymerase III subunit beta [K02338; EC 2.7.7.7]
holA (K6V25_15575): DNA polymerase III subunit delta [K02340; EC 2.7.7.7]
K6V25_01485: DNA polymerase III subunit [K02341; EC 2.7.7.7]
K6V25_10605: 3'-5' exonuclease [K02342; EC 2.7.7.7]
K6V25_17570: 3'-5' exonuclease [K02342; EC 2.7.7.7]
K6V25_18930: DNA polymerase III subunit gamma/tau [K02343; EC 2.7.7.7]
ssb (K6V25_18440): single-stranded DNA-binding protein [K03111]
mutS (K6V25_03890): DNA mismatch repair protein MutS [K03555]
mutL (K6V25_01335): DNA mismatch repair protein MutL [K03572]
xseA (K6V25_00900): exodeoxyribonuclease VII large subunit [K03601; EC 3.1.11.6]
xseB (K6V25_00895): exodeoxyribonuclease VII small subunit [K03602; EC 3.1.11.6]
K6V25_00800: UvrD-helicase domain-containing protein [K03657; EC 5.6.2.4]
K6V25_16255: UvrD-helicase domain-containing protein [K03657; EC 5.6.2.4]
K6V25_07250: DNA adenine methylase [K06223; EC 2.1.1.72]
K6V25_10155: DNA adenine methylase [K06223; EC 2.1.1.72]
recJ (K6V25_00490): single-stranded-DNA-specific exonuclease [K07462; EC 3.1.-.-]

Name of this pathway: Mismatch repair - Bacteroides salyersiae
KEGG pathway bsal03430
Class: Genetic Information Processing > Replication and repair
